One subsystem of EMBL GEMs Photobacterium sanctipauli A 394, a genome-scale metabolic model of Photobacterium sanctipauli A 394: 49 reactions and 53 genes.
The model file names no subsystems; reactions are grouped by the subsystem or pathway that their identifiers have in BiGG, VMH, KEGG or MetaCyc, so a group may be only a fragment of its pathway.

1. Acetoacetate transport via proton symport
   Acetoacetate [extracellular space] + H+ [extracellular space] ⇌ Acetoacetate [cytosol] + H+ [cytosol]
   Genes: WP_036816783.1

2. Acetaldehyde reversible transport
   Acetaldehyde [extracellular space] ⇌ Acetaldehyde [cytosol]
   Genes: none (spontaneous)

3. L alanine reversible transport via proton symport
   L-Alanine [extracellular space] + H+ [extracellular space] ⇌ L-Alanine [cytosol] + H+ [cytosol]
   Genes: WP_036820480.1 or WP_036822043.1 or WP_036823844.1 or WP_036825364.1

4. Alanine-Sodium symporter
   L-Alanine [extracellular space] + Sodium [extracellular space] → L-Alanine [cytosol] + Sodium [cytosol]
   Genes: WP_036825364.1 or WP_036825443.1

5. L-asparate transport via proton symport (3 H)
   L-Aspartate [extracellular space] + 3 H+ [extracellular space] → L-Aspartate [cytosol] + 3 H+ [cytosol]
   Genes: WP_036823563.1 or WP_036828657.1

6. Butyrate transport via proton symport, reversible
   Butyrate (n-C4:0) [extracellular space] + H+ [extracellular space] ⇌ Butyrate (n-C4:0) [cytosol] + H+ [cytosol]
   Genes: WP_036816783.1

7. Choline transport via proton symport
   Choline [extracellular space] + H+ [extracellular space] ⇌ Choline [cytosol] + H+ [cytosol]
   Genes: WP_036817456.1 or WP_081879004.1 or WP_081879155.1

8. CO2 transporter via diffusion
   CO2 [extracellular space] ⇌ CO2 [cytosol]
   Genes: none (spontaneous)

9. Deoxyadenosine transport in via proton symport
   Deoxyadenosine [extracellular space] + H+ [extracellular space] → Deoxyadenosine [cytosol] + H+ [cytosol]
   Genes: WP_036831307.1 or WP_036832382.1

10. Deoxycytidine transport in via proton symport
   Deoxycytidine [extracellular space] + H+ [extracellular space] → Deoxycytidine [cytosol] + H+ [cytosol]
   Genes: WP_036831307.1

11. D lactate transport via proton symport
   H+ [extracellular space] + D-Lactate [extracellular space] ⇌ H+ [cytosol] + D-Lactate [cytosol]
   Genes: WP_036819011.1

12. Deoxyuridine transport in via proton symport
   Deoxyuridine [extracellular space] + H+ [extracellular space] → Deoxyuridine [cytosol] + H+ [cytosol]
   Genes: WP_036831307.1

13. Ethanolamine transport via diffusion  extracellular
   Ethanolamine [extracellular space] ⇌ Ethanolamine [cytosol]

14. Formate transport via diffusion
   Formate [extracellular space] ⇌ Formate [cytosol]
   Genes: WP_036826534.1

15. Fumarate transport via proton symport (3 H)
   Fumarate [extracellular space] + 3 H+ [extracellular space] → Fumarate [cytosol] + 3 H+ [cytosol]
   Genes: WP_036823563.1 or WP_036828657.1 or WP_051902288.1

16. D-glucose transport in via proton symport
   D-Glucose [extracellular space] + H+ [extracellular space] → D-Glucose [cytosol] + H+ [cytosol]
   Genes: WP_081878951.1

17. Glyceraldehyde facilitated diffusion
   D-Glyceraldehyde [extracellular space] ⇌ D-Glyceraldehyde [cytosol]
   Genes: WP_036822377.1

18. Glycerol transport via channel
   Glycerol [cytosol] ⇌ Glycerol [extracellular space]
   Genes: WP_036822377.1

19. Glycine reversible transport via proton symport
   Glycine [extracellular space] + H+ [extracellular space] ⇌ Glycine [cytosol] + H+ [cytosol]
   Genes: WP_036820480.1 or WP_036825364.1 or WP_081879155.1

20. Guanosine transport in via proton symport
   Guanosine [extracellular space] + H+ [extracellular space] → Guanosine [cytosol] + H+ [cytosol]
   Genes: WP_036832382.1

21. Guanine reversible transport via proton symport
   Guanine [extracellular space] + H+ [extracellular space] → Guanine [cytosol] + H+ [cytosol]
   Genes: WP_051901981.1

22. H2O transport via diffusion
   H2O [extracellular space] ⇌ H2O [cytosol]
   Genes: WP_036821140.1 (can also be spontaneous)

23. H2St
   Hydrogen sulfide [extracellular space] ⇌ Hydrogen sulfide [cytosol]
   Genes: none (spontaneous)

24. Hypoxanthine reversible transport via proton symport
   H+ [extracellular space] + Hypoxanthine [extracellular space] → H+ [cytosol] + Hypoxanthine [cytosol]
   Genes: WP_051901981.1

25. L-idonate transport via proton symport, reversible, EC 3.6.3
   H+ [extracellular space] + L-Idonate [extracellular space] ⇌ H+ [cytosol] + L-Idonate [cytosol]
   Genes: WP_036821301.1

26. Indole transport via proton symport, reversible
   H+ [extracellular space] + Indole [extracellular space] ⇌ H+ [cytosol] + Indole [cytosol]
   Genes: WP_036822794.1

27. Potassium reversible transport  via proton symport
   H+ [extracellular space] + Potassium [extracellular space] → H+ [cytosol] + Potassium [cytosol]
   Genes: WP_036819337.1 or WP_036823775.1 or WP_036826471.1

28. Malate transport via proton symport (3 H)
   3 H+ [extracellular space] + L-Malate [extracellular space] → 3 H+ [cytosol] + L-Malate [cytosol]
   Genes: WP_036823563.1 or WP_036828657.1

29. Alpha ketoglutaratemalate transporter
   2-Oxoglutarate [cytosol] + L-Malate [extracellular space] ⇌ L-Malate [cytosol] + 2-Oxoglutarate [extracellular space]
   Genes: WP_051901989.1

30. 2 oxoglutarate reversible transport via symport
   2-Oxoglutarate [extracellular space] + H+ [extracellular space] ⇌ 2-Oxoglutarate [cytosol] + H+ [cytosol]
   Genes: WP_051901989.1

31. Maltopentaose transport via ABC system
   ATP [cytosol] + H2O [cytosol] + Maltopentaose [extracellular space] → ADP [cytosol] + H+ [cytosol] + Maltopentaose [cytosol] + Phosphate [cytosol]
   Genes: WP_036822112.1 and WP_036822115.1 and WP_036822527.1 and WP_036823029.1 and WP_081878942.1

32. Maltotetraose transport via ABC system, EC 3.6.3
   ATP [cytosol] + H2O [cytosol] + Maltotetraose [extracellular space] → ADP [cytosol] + H+ [cytosol] + Maltotetraose [cytosol] + Phosphate [cytosol]
   Genes: WP_036822112.1 and WP_036822115.1 and WP_036822527.1 and WP_036823029.1 and WP_081878942.1

33. Melibiose transport in via symport
   H+ [extracellular space] + Melibiose [extracellular space] → H+ [cytosol] + Melibiose [cytosol]
   Genes: WP_036827984.1

34. Sodium proton antiporter  HNA is 11
   Sodium [cytosol] + H+ [extracellular space] → H+ [cytosol] + Sodium [extracellular space]
   Genes: WP_036819258.1 or WP_036825785.1 or WP_036825787.1 or WP_036825790.1 or WP_036825795.1 or WP_036831557.1 or WP_081879012.1

35. Sodium proton antiporter (H:NA is 1.5)
   2 Sodium [cytosol] + 3 H+ [extracellular space] → 3 H+ [cytosol] + 2 Sodium [extracellular space]
   Genes: WP_036817082.1 or WP_036824191.1

36. Ammonia reversible transport
   Ammonium [extracellular space] ⇌ Ammonium [cytosol]
   Genes: WP_036824484.1 (can also be spontaneous)

37. O2 transport  diffusion
   O2 [extracellular space] ⇌ O2 [cytosol]
   Genes: none (spontaneous)

38. Phosphate reversible transport via symport
   H+ [extracellular space] + Phosphate [extracellular space] ⇌ H+ [cytosol] + Phosphate [cytosol]
   Genes: WP_036817479.1 or WP_036826208.1

39. Pantothenate sodium symporter
   Sodium [extracellular space] + (R)-Pantothenate [extracellular space] ⇌ Sodium [cytosol] + (R)-Pantothenate [cytosol]
   Genes: WP_036829827.1

40. L proline reversible transport via proton symport
   H+ [extracellular space] + L-Proline [extracellular space] ⇌ H+ [cytosol] + L-Proline [cytosol]
   Genes: WP_036821563.1 or WP_036824046.1

41. Na+/Proline-L symporter
   Sodium [extracellular space] + L-Proline [extracellular space] → Sodium [cytosol] + L-Proline [cytosol]
   Genes: WP_036824046.1 or WP_036824831.1 or WP_036826446.1 or WP_051901776.1

42. L-serine via sodium symport
   Sodium [extracellular space] + L-Serine [extracellular space] → Sodium [cytosol] + L-Serine [cytosol]
   Genes: WP_081879098.1

43. Spermidine transport out via proton antiport
   Spermidine [cytosol] + H+ [extracellular space] → H+ [cytosol] + Spermidine [extracellular space]
   Genes: WP_036824519.1

44. Succintate transport via proton symport (3 H)
   3 H+ [extracellular space] + Succinate [extracellular space] → 3 H+ [cytosol] + Succinate [cytosol]
   Genes: WP_036823563.1 or WP_036828657.1

45. Succinate transport via proton symport
   H+ [extracellular space] + Succinate [extracellular space] ⇌ H+ [cytosol] + Succinate [cytosol]
   Genes: WP_036819422.1 or WP_051901989.1

46. L-threonine  via sodium symport
   Sodium [extracellular space] + L-Threonine [extracellular space] → Sodium [cytosol] + L-Threonine [cytosol]
   Genes: WP_081879098.1

47. Urea transport via facilitate diffusion
   Urea [extracellular space] ⇌ Urea [cytosol]
   Genes: WP_036822377.1

48. Uridine transport in via proton symport
   H+ [extracellular space] + Uridine [extracellular space] → H+ [cytosol] + Uridine [cytosol]
   Genes: WP_036831307.1

49. Xanthosine transport in via proton symport
   H+ [extracellular space] + Xanthosine [extracellular space] ⇌ H+ [cytosol] + Xanthosine [cytosol]
   Genes: WP_036832382.1

Genes: WP_036816783.1, WP_051901989.1, WP_036820480.1, WP_036822043.1, WP_036823844.1, WP_036825364.1, WP_036825443.1, WP_036823563.1, WP_036828657.1, WP_036817456.1, WP_081879004.1, WP_081879155.1, WP_036831307.1, WP_036832382.1, WP_036819011.1, WP_036826534.1, WP_051902288.1, WP_081878951.1, WP_036822377.1, WP_051901981.1, WP_036821140.1, WP_036821301.1, WP_036822794.1, WP_036819337.1, WP_036823775.1, WP_036826471.1, WP_036822112.1, WP_036822115.1, WP_036822527.1, WP_036823029.1, WP_081878942.1, WP_036827984.1, WP_036819258.1, WP_036825785.1, WP_036825787.1, WP_036825790.1, WP_036825795.1, WP_036831557.1, WP_081879012.1, WP_036817082.1, WP_036824191.1, WP_036824484.1, WP_036817479.1, WP_036826208.1, WP_036829827.1, WP_036821563.1, WP_036824046.1, WP_036824831.1, WP_036826446.1, WP_051901776.1, WP_081879098.1, WP_036824519.1, WP_036819422.1

Subsystem: Transport, extracellular